AGORA2 Roseburia inulinivorans ERR1022293: Glyoxylate and dicarboxylate metabolism
Organism: Roseburia inulinivorans ERR1022293
4 reactions and 9 genes.

1. Glyoxylate Oxidase
   glyoxylate + H2O + NAD+ => 2 H+ + NADH + oxalate(2-)  (cytosol)
   Genes: ERR1022293.contigs.RAST.CDS.1969

2. lacaldehyde reductase (S-propane-1,2-diol forming), EC 1.1.1.77
   H+ + (S)-lactaldehyde + NADH <=> (S)-propane-1,2-diol + NAD+  (cytosol)
   Genes: ERR1022293.contigs.RAST.CDS.814

3. Phosphoglycolate Phosphatase, EC 3.1.3.18
   2-phosphonatoglycolate(3-) + H2O => glycolate + phosphate  (cytosol)
   Genes: ERR1022293.contigs.RAST.CDS.3459 or ERR1022293.contigs.RAST.CDS.1800 or ERR1022293.contigs.RAST.CDS.3452

4. L(+)-tartrate dehydratase, EC 4.2.1.32
   L-tartrate => H2O + Oxaloacetate  (cytosol)
   Genes: (ERR1022293.contigs.RAST.CDS.3488 or ERR1022293.contigs.RAST.CDS.1718) or (ERR1022293.contigs.RAST.CDS.3489 or ERR1022293.contigs.RAST.CDS.1717)